Mannose type O-glycan biosynthesis - Eleginops maclovinus (Patagonian blennie)
KEGG pathway emac00515
Organism: Eleginops maclovinus (Patagonian blennie) (Eukaryotes > Animals > Fishes > other Teleostei)
The steps and any description are KEGG's general ones. This genome's genes are matched to them by orthology.
Class: Metabolism > Glycan biosynthesis and metabolism

O-glycan biosynthesis, mannose type (core M3) (module M00872, complete in this genome):
(1) Dolichyl phosphate D-mannose + [Protein]-L-serine => (Man)1 (Ser/Thr)1. Dolichyl phosphate D-mannose + [Protein]-L-serine <=> Dolichyl phosphate + G13027 (R07620, EC 2.4.1.109). Catalysed by dolichyl-phosphate-mannose-protein mannosyltransferase: pomt1 (134874213), pomt2 (134882049).
(2) (Man)1 (Ser/Thr)1 => (GlcNAc)1 (Man)1 (Ser/Thr)1. UDP-N-acetyl-D-glucosamine + G13027 <=> UDP + G13087 (R11407, EC 2.4.1.312). Catalysed by protein O-mannose beta-1,4-N-acetylglucosaminyltransferase: pomgnt2 (134861373).
(3) (GlcNAc)1 (Man)1 (Ser/Thr)1 => O-mannose core M3. G13087 + UDP-N-acetyl-D-galactosamine <=> O-mannose core M3 + UDP (R12292, EC 2.4.1.313). Catalysed by beta-1,3-N-acetylgalactosaminyltransferase 2: b3galnt2 (134858350).
(4) O-mannose core M3 => Phospho-core M3. O-mannose core M3 + ATP <=> Phospho-core M3 + ADP (R12293, EC 2.7.1.183). Catalysed by glycoprotein-mannosyl O6-kinase: pomk (134868394).
(5) New starting compound: CTP + D-Ribitol 5-phosphate => CDP-ribitol. CTP + D-Ribitol 5-phosphate <=> Diphosphate + CDP-ribitol (R02921, EC 2.7.7.40). Catalysed by D-ribitol-5-phosphate cytidylyltransferase: crppa (134861378).
(6) CDP-ribitol + Phospho-core M3 => (GalNAc)1 (GlcNAc)1 (Man)1 (Rib-ol)1 (P)2 (Ser/Thr)1. Phospho-core M3 + CDP-ribitol <=> G13093 + CMP (R12294, EC 2.7.8.-). Catalysed by fukutin: fktn (134868197).
(7) (GalNAc)1 (GlcNAc)1 (Man)1 (Rib-ol)1 (P)2 (Ser/Thr)1 => (GalNAc)1 (GlcNAc)1 (Man)1 (Rib-ol)2 (P)3 (Ser/Thr)1. G13093 + CDP-ribitol <=> G13094 + CMP (R12295, EC 2.7.8.-). Catalysed by fukutin-related protein: fkrp (134879730).
(8) (GalNAc)1 (GlcNAc)1 (Man)1 (Rib-ol)2 (P)3 (Ser/Thr)1 => (GalNAc)1 (GlcNAc)1 (Man)1 (Rib-ol)2 (Xyl)1 (P)3 (Ser/Thr)1. UDP-D-xylose + G13094 <=> UDP + G13095 (R12244, EC 2.4.2.61). Catalysed by alpha-dystroglycan beta1,4-xylosyltransferase: rxylt1 (134881856).
(9) (GalNAc)1 (GlcNAc)1 (Man)1 (Rib-ol)2 (Xyl)1 (P)3 (Ser/Thr)1 => (GalNAc)1 (GlcA)1 (GlcNAc)1 (Man)1 (Rib-ol)2 (Xyl)1 (P)3 (Ser/Thr)1. G13095 + UDP-D-glucuronate <=> G13096 + UDP (R12296, EC 2.4.1.-). Catalysed by beta-1,4-glucuronyltransferase 1: b4gat1 (134871658).
(10) (GalNAc)1 (GlcA)1 (GlcNAc)1 (Man)1 (Rib-ol)2 (Xyl)1 (P)3 (Ser/Thr)1 => (GalNAc)1 (GlcA)1 (GlcNAc)1 (Man)1 (Rib-ol)2 (Xyl)2 (P)3 (Ser/Thr)1. G13096 + UDP-D-xylose <=> G13097 + UDP (R12297, EC 2.4.2.-). Catalysed by glycosyltransferase-like protein LARGE: large2 (134863612), large1 (134879544).
(11) (GalNAc)1 (GlcA)1 (GlcNAc)1 (Man)1 (Rib-ol)2 (Xyl)2 (P)3 (Ser/Thr)1 => (GalNAc)1 (GlcA)2 (GlcNAc)1 (Man)1 (Rib-ol)2 (Xyl)2 (P)3 (Ser/Thr)1. G13097 + UDP-D-glucuronate <=> G13098 + UDP (R12298, EC 2.4.1.-). Catalysed by glycosyltransferase-like protein LARGE: large2, large1.

Further reactions:
- (Man)1 (Ser/Thr)1 => (GlcNAc)1 (Man)1 (Ser/Thr)1. UDP-N-acetyl-D-glucosamine + G13027 <=> UDP + G13026 (R07619, EC 2.4.1.-). Catalysed by beta-1,2-N-acetylglucosaminyltransferase: pomgnt1 (134869767).
- (GlcNAc)1 (Man)1 (Ser/Thr)1 => (GlcNAc)2 (Man)1 (Ser/Thr)1. UDP-N-acetyl-D-glucosamine + G13026 <=> UDP + G13028 (R07621, EC 2.4.1.-). Catalysed by mannosyl alpha-1,6-glycoprotein beta-1,6-N-acetyl-glucosaminyltransferase, isozyme B: 134864818.

Other genes on the map:
- 134872796: galactosylgalactosylxylosylprotein 3-beta-glucuronosyltransferase 1-like [K00735; EC 2.4.1.135]
- 134880055: galactosylgalactosylxylosylprotein 3-beta-glucuronosyltransferase 1 isoform X1 [K00735; EC 2.4.1.135]
- st3gal3b (134865738): ST3 beta-galactoside alpha-2,3-sialyltransferase 3b isoform X1 [K00781; EC 2.4.3.6]
- st3gal3a (134869781): ST3 beta-galactoside alpha-2,3-sialyltransferase 3a [K00781; EC 2.4.3.6]
- fut9a (134881021): 4-galactosyl-N-acetylglucosaminide 3-alpha-L-fucosyltransferase 9 [K03663; EC 2.4.1.152]
- 134879742: galactoside alpha-1,3-fucosyltransferase 4 [K07632; EC 2.4.1.-]
- 134860107: LOW QUALITY PROTEIN: beta-1,4-galactosyltransferase 1-like [K07966; EC 2.4.1.22, 2.4.1.90, 2.4.1.38, 2.4.1.-]
- b4galt1l (134860197): LOW QUALITY PROTEIN: beta-1,4-galactosyltransferase 1 [K07966; EC 2.4.1.22, 2.4.1.90, 2.4.1.38, 2.4.1.-]
- 134884012: beta-1,4-galactosyltransferase 1-like [K07966; EC 2.4.1.22, 2.4.1.90, 2.4.1.38, 2.4.1.-]
- b4galt2 (134866244): beta-1,4-galactosyltransferase 2 [K07967; EC 2.4.1.22, 2.4.1.90, 2.4.1.38, 2.4.1.-]
- si:dkey-199f5.8 (134861507): beta-1,4-galactosyltransferase 3 [K07968; EC 2.4.1.90, 2.4.1.38, 2.4.1.-]
- b4galt3 (134870541): beta-1,4-galactosyltransferase 3 [K07968; EC 2.4.1.90, 2.4.1.38, 2.4.1.-]
- chst10 (134860625): carbohydrate 3-sulfotransferase 10 [K09674; EC 2.8.2.-]
- b3gat2 (134858399): galactosylgalactosylxylosylprotein 3-beta-glucuronosyltransferase 2 [K10157; EC 2.4.1.135]

Modules complete in this genome:
- O-glycan biosynthesis, mannose type (core M3) (M00872)
